Paraburkholderia_fungorum_MAG_01_testmultiplegenomes (TheMEMOLab/SalmonMicrobialGenomeAtlas_SMGA): Pyruvate metabolism
Organism: Paraburkholderia fungorum
9 reactions and 9 genes.
The model file names no subsystems; reactions are grouped by the subsystem or pathway that their identifiers have in BiGG, VMH, KEGG or MetaCyc, so a group may be only a fragment of its pathway.

1. S Malate NADP plus oxidoreductaseoxaloacetate decarboxylating, EC 1.1.1.40
   NADP+ + L-Malate → CO2 + NADPH + Pyruvate  (cytosol)
   Genes: Paraburkholderia_fungorum_MAG_01__testmultiplegenomes.RAST.CDS.833 or Paraburkholderia_fungorum_MAG_01__testmultiplegenomes.RAST.CDS.2045

2. Lactate ferricytochrome c 2 oxidoreductase, EC 1.1.2.4
   2 Ferricytochrome c-553 + D-Lactate ⇌ 2 H+ + 2 Ferrocytochrome c-553 + Pyruvate  (cytosol)
   Genes: Paraburkholderia_fungorum_MAG_01__testmultiplegenomes.RAST.CDS.2000

3. Acetyl CoA formate C acetyltransferase, EC 2.3.1.54
   Pyruvate + CoA → Acetyl-CoA + Formate  (cytosol)
   Genes: unknown gene

4. Acetyl phosphate phosphohydrolase, EC 3.6.1.7
   H2O + Acetyl phosphate → H+ + Phosphate + Acetate  (cytosol)
   Genes: Paraburkholderia_fungorum_MAG_01__testmultiplegenomes.RAST.CDS.1241

5. phosphate oxaloacetate carboxy lyase adding phosphatephosphoenolpyruvate forming, EC 4.1.1.31
   H+ + Phosphate + Oxaloacetate ⇌ H2O + CO2 + Phosphoenolpyruvate  (cytosol)
   Genes: Paraburkholderia_fungorum_MAG_01__testmultiplegenomes.RAST.CDS.774

6. S lactaldehyde NAD plus oxidoreductase, EC 1.2.1.-, 1.2.1.21, 1.2.1.22
   H2O + NAD+ + L-Lactaldehyde ⇌ 2 H+ + NADH + L-Lactate  (cytosol)
   Genes: Paraburkholderia_fungorum_MAG_01__testmultiplegenomes.RAST.CDS.1786

7. S Lactoylglutathione hydrolase, EC 3.1.2.6
   H2O + lgt_S → H+ + D-Lactate + Reduced glutathione  (cytosol)
   Genes: Paraburkholderia_fungorum_MAG_01__testmultiplegenomes.RAST.CDS.446

8. S Lactoylglutathione methylglyoxal lyase isomerizing, EC 4.4.1.5
   lgt_S ⇌ Reduced glutathione + Methylglyoxal  (cytosol)
   Genes: Paraburkholderia_fungorum_MAG_01__testmultiplegenomes.RAST.CDS.1069

9. Lactaldehyde NAD plus oxidoreductase, EC 1.1.1.21, 1.1.1.78, 1.1.1.79
   NAD+ + D-Lactaldehyde ⇌ H+ + NADH + Methylglyoxal  (cytosol)
   Genes: Paraburkholderia_fungorum_MAG_01__testmultiplegenomes.RAST.CDS.508 or Paraburkholderia_fungorum_MAG_01__testmultiplegenomes.RAST.CDS.508

Genes: Paraburkholderia_fungorum_MAG_01__testmultiplegenomes.RAST.CDS.2000, Paraburkholderia_fungorum_MAG_01__testmultiplegenomes.RAST.CDS.833, Paraburkholderia_fungorum_MAG_01__testmultiplegenomes.RAST.CDS.2045, Paraburkholderia_fungorum_MAG_01__testmultiplegenomes.RAST.CDS.1241, Paraburkholderia_fungorum_MAG_01__testmultiplegenomes.RAST.CDS.774, Paraburkholderia_fungorum_MAG_01__testmultiplegenomes.RAST.CDS.1786, Paraburkholderia_fungorum_MAG_01__testmultiplegenomes.RAST.CDS.446, Paraburkholderia_fungorum_MAG_01__testmultiplegenomes.RAST.CDS.508, Paraburkholderia_fungorum_MAG_01__testmultiplegenomes.RAST.CDS.1069